Organism: Panicum virgatum
Source: PlantRegMap
Method: promoter motif matches that lie in conserved elements or pass the FunTFBS conservation filter

Targets with a functional binding site (FunTFBS) (96):
Pavir.4KG304500, Pavir.5NG013500, Pavir.9KG009900, Pavir.7KG099800, Pavir.3KG494200, Pavir.5KG326400, Pavir.9NG360000, Pavir.5KG629800, Pavir.7NG169200, Pavir.8NG097700, Pavir.9KG334700, Pavir.5KG012200, Pavir.5KG280200, Pavir.9KG009800, Pavir.1KG039800, Pavir.8KG051000, Pavir.4NG343100, Pavir.9NG795600, Pavir.9KG536600, Pavir.8NG202300, Pavir.3NG037500, Pavir.3KG491700, Pavir.7KG127700, Pavir.9NG268900, Pavir.9KG592600,
Pavir.6KG261000, Pavir.9KG345200, Pavir.3KG373300, Pavir.2KG119700, Pavir.3KG225500, Pavir.J763300, Pavir.3KG031800, Pavir.9KG049500, Pavir.5NG016100, Pavir.2KG593400, Pavir.2NG449600, Pavir.3KG138400, Pavir.6KG265300, Pavir.2KG017100, Pavir.J763200, Pavir.9NG402500, Pavir.9NG194800, Pavir.4KG376900, Pavir.9NG643100, Pavir.7KG171400, Pavir.9KG360100, Pavir.1NG366900, Pavir.4KG292600, Pavir.1NG103300, Pavir.8KG008800,
Pavir.8KG080200, Pavir.8KG186300, Pavir.7KG334800, Pavir.1NG001700, Pavir.9KG326000, Pavir.2NG119400, Pavir.6KG074500, Pavir.3NG071700, Pavir.J091400, Pavir.6NG193200, Pavir.1NG055100, Pavir.J066000, Pavir.3NG038000, Pavir.9NG527300, Pavir.4KG001700, Pavir.3KG399900, Pavir.4NG030100, Pavir.5NG008800, Pavir.8KG198500, Pavir.9NG758100, Pavir.7KG115500, Pavir.6KG369100, Pavir.2KG561800, Pavir.4KG227000, Pavir.7KG024500,
Pavir.5NG142200, Pavir.9KG079800, Pavir.5KG739000, Pavir.4KG068300, Pavir.9KG273500, Pavir.9NG464700, Pavir.1NG532800, Pavir.1NG289500, Pavir.3NG243600, Pavir.1KG055800, Pavir.2KG064600, Pavir.4KG026400, Pavir.1KG120700, Pavir.3KG218900, Pavir.1KG181500, Pavir.J486300, Pavir.2NG215700, Pavir.5NG525200, Pavir.4KG258100, Pavir.4NG206800, Pavir.3KG012400

Targets with a motif in a conserved element (199):
Pavir.3KG107200 Pavir.5NG239900 Pavir.9NG095200 Pavir.2NG039700 Pavir.4KG010100 Pavir.9NG569100 Pavir.3NG049800 Pavir.3NG068500 Pavir.3KG535600 Pavir.6KG025700 Pavir.5KG387700 Pavir.2NG134200 Pavir.5NG503400 Pavir.6KG393100 Pavir.7NG431200 Pavir.2NG523100 Pavir.3KG144600 Pavir.9NG512200 Pavir.8KG373100 Pavir.5KG586000 Pavir.1NG442800 Pavir.8KG371300 Pavir.7NG166000 Pavir.2NG016100 Pavir.2NG555600
Pavir.6KG113200 Pavir.1KG001200 Pavir.7KG155400 Pavir.6NG303800 Pavir.5NG395900 Pavir.1NG015000 Pavir.8NG354500 Pavir.5KG485200 Pavir.9NG051300 Pavir.1NG213600 Pavir.4NG089500 Pavir.2NG626400 Pavir.3KG131000 Pavir.3KG310900 Pavir.1KG500500 Pavir.4KG115000 Pavir.1KG255400 Pavir.5KG182600 Pavir.5NG517900 Pavir.9NG420600 Pavir.9KG479600 Pavir.5NG446200 Pavir.5NG631900 Pavir.3KG297300 Pavir.9NG477200
Pavir.7NG317500 Pavir.9NG376600 Pavir.9KG324600 Pavir.9KG400600 Pavir.6KG103900 Pavir.1NG442000 Pavir.6NG030300 Pavir.5NG327500 Pavir.1KG469100 Pavir.2NG558800 Pavir.9NG049800 Pavir.9KG214100 Pavir.8KG313900 Pavir.4NG327700 Pavir.2NG029800 Pavir.3KG059900 Pavir.3NG200200 Pavir.3KG539100 Pavir.1KG446000 Pavir.5NG552900 Pavir.5KG534800 Pavir.3KG363400 Pavir.5KG636300 Pavir.6KG360900 Pavir.8NG013900
Pavir.9KG519000 Pavir.1KG192100 Pavir.5NG202800 Pavir.J465400 Pavir.9NG055800 Pavir.2KG506600 Pavir.2KG228900 Pavir.1KG421000 Pavir.9NG447000 Pavir.9NG463500 Pavir.1NG277300 Pavir.7NG086100 Pavir.1NG409000 Pavir.7KG208600 Pavir.3KG288800 Pavir.1KG312000 Pavir.J428200 Pavir.3KG394100 Pavir.5KG130500 Pavir.1NG432700 Pavir.5KG415300 Pavir.6KG309100 Pavir.9KG264200 Pavir.8NG052600 Pavir.6NG073300
Pavir.2NG443000 Pavir.6NG072200 Pavir.5NG589600 Pavir.6KG400000 Pavir.2KG214600 Pavir.3NG117700 Pavir.5NG062100 Pavir.8KG372100 Pavir.2NG208300 Pavir.8NG205800 Pavir.3NG200500 Pavir.9NG221800 Pavir.7NG110500 Pavir.2NG006500 Pavir.7NG446400 Pavir.6KG346600 Pavir.6NG309500 Pavir.1NG549900 Pavir.2KG470800 Pavir.5NG158900 Pavir.9NG394400 Pavir.9KG607300 Pavir.4NG280400 Pavir.6NG259900 Pavir.J266800
Pavir.5KG330900 Pavir.6KG028800 Pavir.9NG673200 Pavir.5NG286800 Pavir.2NG205700 Pavir.9NG653200 Pavir.6NG073400 Pavir.9NG200600 Pavir.6KG114400 Pavir.5KG062500 Pavir.4KG077600 Pavir.2NG536700 Pavir.7KG330400 Pavir.5NG427500 Pavir.1NG021200 Pavir.9NG708500 Pavir.6KG403900 Pavir.9NG653300 Pavir.4KG077500 Pavir.6NG289700 Pavir.9NG095100 Pavir.9NG498600 Pavir.4NG345800 Pavir.3NG284400 Pavir.J133300
Pavir.2KG113700 Pavir.9NG472300 Pavir.6KG134900 Pavir.7NG110600 Pavir.1NG376800 Pavir.4KG345200 Pavir.4KG084400 Pavir.4KG080100 Pavir.2KG478100 Pavir.5KG727600 Pavir.3KG034400 Pavir.2NG442600 Pavir.7NG051600 Pavir.5KG449100 Pavir.J188900 Pavir.4KG248000 Pavir.3KG051600 Pavir.9KG471100 Pavir.3KG037100 Pavir.5NG186600 Pavir.2KG268900 Pavir.9NG049700 Pavir.9NG065300 Pavir.7KG253600 Pavir.8KG332600
Pavir.2KG017300 Pavir.1NG431800 Pavir.7NG177000 Pavir.1NG492100 Pavir.9KG404100 Pavir.5NG054500 Pavir.2NG097000 Pavir.4KG309800 Pavir.3KG077100 Pavir.3KG481600 Pavir.1NG544800 Pavir.4KG030100 Pavir.9NG195300 Pavir.9NG447800 Pavir.J437300 Pavir.6NG283400 Pavir.3NG291200 Pavir.1KG328000 Pavir.5NG024900 Pavir.9NG541100 Pavir.4NG334300 Pavir.9NG746300 Pavir.1NG211500 Pavir.2KG380000

Regulon: Pavir.4NG171700 targets
